Pathway: Histidine metabolism - Sphingomonas paeninsulae
KEGG pathway spha00340
Organism: Sphingomonas paeninsulae (Prokaryotes > Bacteria > Alphaproteobacteria > Sphingomonas)
Derived from the reference map by orthology, which does not show that the pathway is active here.
Class: Metabolism > Amino acid metabolism

Histidine biosynthesis, PRPP => histidine (module M00026, complete in this genome)
Step 1: 5-Phospho-alpha-D-ribose 1-diphosphate <=> 1-(5-Phospho-D-ribosyl)-ATP. 1-(5-Phospho-D-ribosyl)-ATP + Diphosphate <=> ATP + 5-Phospho-alpha-D-ribose 1-diphosphate (R01071, EC 2.4.2.17). Catalysed by ATP phosphoribosyltransferase: D3Y57_11565; ATP phosphoribosyltransferase regulatory subunit: D3Y57_13130.
Step 2: 1-(5-Phospho-D-ribosyl)-ATP => Phosphoribosyl-AMP. 1-(5-Phospho-D-ribosyl)-ATP + H2O <=> Phosphoribosyl-AMP + Diphosphate (R04035, EC 3.6.1.31). Catalysed by phosphoribosyl-ATP pyrophosphohydrolase: D3Y57_10745.
Step 3: Phosphoribosyl-AMP => 5-(5-Phospho-D-ribosylaminoformimino)-1-(5-phosphoribosyl)-imidazole-4-carboxamide. Phosphoribosyl-AMP + H2O <=> 5-(5-Phospho-D-ribosylaminoformimino)-1-(5-phosphoribosyl)-imidazole-4-carboxamide (R04037, EC 3.5.4.19). Catalysed by phosphoribosyl-AMP cyclohydrolase: hisI (D3Y57_18130).
Step 4: 5-(5-Phospho-D-ribosylaminoformimino)-1-(5-phosphoribosyl)-imidazole-4-carboxamide <=> N-(5'-Phospho-D-1'-ribulosylformimino)-5-amino-1-(5''-phospho-D-ribosyl)-4-imidazolecarboxamide (R04640, EC 5.3.1.16). Catalysed by phosphoribosylformimino-5-aminoimidazole carboxamide ribotide isomerase: hisA (D3Y57_10735).
Step 5: N-(5'-Phospho-D-1'-ribulosylformimino)-5-amino-1-(5''-phospho-D-ribosyl)-4-imidazolecarboxamide => D-erythro-1-(Imidazol-4-yl)glycerol 3-phosphate. N-(5'-Phospho-D-1'-ribulosylformimino)-5-amino-1-(5''-phospho-D-ribosyl)-4-imidazolecarboxamide + L-Glutamine <=> D-erythro-1-(Imidazol-4-yl)glycerol 3-phosphate + 1-(5'-Phosphoribosyl)-5-amino-4-imidazolecarboxamide + L-Glutamate (R04558, EC 4.3.2.10). Catalysed by imidazole glycerol-phosphate synthase subunit HisF: hisF (D3Y57_10740); imidazole glycerol-phosphate synthase subunit HisH: hisH (D3Y57_10730).
Step 6: D-erythro-1-(Imidazol-4-yl)glycerol 3-phosphate => 3-(Imidazol-4-yl)-2-oxopropyl phosphate. D-erythro-1-(Imidazol-4-yl)glycerol 3-phosphate <=> 3-(Imidazol-4-yl)-2-oxopropyl phosphate + H2O (R03457, EC 4.2.1.19). Catalysed by imidazoleglycerol-phosphate dehydratase: hisB (D3Y57_10725).
Step 7: 3-(Imidazol-4-yl)-2-oxopropyl phosphate <=> L-Histidinol phosphate. L-Histidinol phosphate + 2-Oxoglutarate <=> 3-(Imidazol-4-yl)-2-oxopropyl phosphate + L-Glutamate (R03243, EC 2.6.1.9). Catalysed by histidinol-phosphate aminotransferase: D3Y57_12505.
Step 8: L-Histidinol phosphate => L-Histidinol. L-Histidinol phosphate + H2O <=> L-Histidinol + Orthophosphate (R03013, EC 3.1.3.15). Catalysed by histidinol-phosphatase: hisN (D3Y57_12550).
Step 9: L-Histidinol => L-Histidinal. L-Histidinol + NAD+ <=> L-Histidinal + NADH + H+ (R03012, EC 1.1.1.23). Catalysed by histidinol dehydrogenase: hisD (D3Y57_11560).
Step 10: L-Histidinal => L-Histidine. L-Histidinal + H2O + NAD+ <=> L-Histidine + NADH + H+ (R01163, EC 1.1.1.23). Catalysed by histidinol dehydrogenase: hisD.

Histidine degradation, histidine => N-formiminoglutamate => glutamate (module M00045, partly present)
Step 1: L-Histidine => Urocanate. L-Histidine <=> Urocanate + Ammonia (R01168, EC 4.3.1.3). Catalysed by histidine ammonia-lyase: hutH (D3Y57_16080).
Step 2: Urocanate => 4-Imidazolone-5-propanoate. 4-Imidazolone-5-propanoate <=> Urocanate + H2O (R02914, EC 4.2.1.49). Catalysed by urocanate hydratase: D3Y57_16090.
Step 3: 4-Imidazolone-5-propanoate => N-Formimino-L-glutamate. 4-Imidazolone-5-propanoate + H2O <=> N-Formimino-L-glutamate (R02288, EC 3.5.2.7). Catalysed by imidazolonepropionase: D3Y57_16075.
Step 4: N-Formimino-L-glutamate => N-Formyl-L-glutamate. Reaction R02286. No gene is listed for this step.
Step 5: N-Formyl-L-glutamate => L-Glutamate. N-Formyl-L-glutamate + H2O <=> Formate + L-Glutamate (R00525, EC 3.5.1.68). Catalysed by N-formylglutamate deformylase: hutG (D3Y57_16085).

Further reactions
  L-Glutamate + L-Cysteine => gamma-L-Glutamyl-L-cysteine. ATP + L-Glutamate + L-Cysteine <=> ADP + Orthophosphate + gamma-L-Glutamyl-L-cysteine (R00894, EC 6.3.2.2). Catalysed by glutamate---cysteine ligase: D3Y57_12600.
  Imidazole-4-acetaldehyde => Imidazole-4-acetate. Imidazole-4-acetaldehyde + NAD+ + H2O <=> Imidazole-4-acetate + NADH + H+ (R04065, EC 1.2.1.3). Catalysed by aldehyde dehydrogenase (NAD+): D3Y57_03265, D3Y57_04450, D3Y57_08680, D3Y57_15080.

Modules complete in this genome
  Histidine biosynthesis, PRPP => histidine (M00026)
